A KEGG organism pathway
Organism: Niabella insulamsoli (Prokaryotes > Bacteria > Bacteroidota > Niabella)
Projected from a reference pathway through KEGG orthologs, so not all of it need apply to this organism.
Only part of this genome's gene assignments is listed here.

Genes
  ppk1 (ABDK00_000920): polyphosphate kinase [K00937; EC 2.7.4.1]
  ppk1 (ABDK00_008645): polyphosphate kinase [K00937; EC 2.7.4.1]
  pnp (ABDK00_006830): polyribonucleotide nucleotidyltransferase [K00962; EC 2.7.7.8]
  eno (ABDK00_006090): enolase 1/2/3 [K01689; EC 4.2.1.11]
  rho (ABDK00_000025): transcription termination factor Rho [K03628]
  dnaK (ABDK00_011970): molecular chaperone DnaK [K04043]
  groL (ABDK00_007210): chaperonin GroEL [K04077; EC 5.6.1.7]
  rnr (ABDK00_011230): ribonuclease R [K12573; EC 3.1.13.1]
  rny (ABDK00_015720): ribonucrease Y [K18682; EC 3.1.-.-]

The pathway described above: RNA degradation - Niabella insulamsoli
KEGG pathway nij03018
Class: Genetic Information Processing > Folding, sorting and degradation
